Phytohormone action > salicylic acid > perception and signal transduction > receptor protein (NPR1)
Trochodendron aralioides, MapMan bin assignment (PLAZA 5.0)

Identifier: 11.8.2.2
Parent bin: Phytohormone action > salicylic acid > perception and signal transduction

Genes assigned to this bin (1):
- TAR624G0175
